Organism: Arachis hypogaea. Proteins placed by automatic annotation (unreviewed entries).

Member: deoxyhypusine monooxygenase (EC 1.14.99.29). Genes: Ahy_B07g087785 (A0A444YCZ0), Ahy_A07g032035 (A0A445C600), Ahy_A01g004886 (A0A445EXH6)
  [eIF5A protein]-deoxyhypusine + AH2 + O2 = [eIF5A protein]-hypusine + A + H2O [RHEA:14101]

Pathway: eIF5A hypusination (protein modification) in Arachis hypogaea.
